One subsystem of EMBL GEMs Gordonia shandongensis DSM 45094, a genome-scale metabolic model of Gordonia shandongensis DSM 45094: 3 reactions and 6 genes.
The model file names no subsystems; reactions are grouped by the subsystem or pathway that their identifiers have in BiGG, VMH, KEGG or MetaCyc, so a group may be only a fragment of its pathway.

1. Fatty acid  CoA ligase  hexadecanoate, EC 6.2.1.3
   ATP + CoA + Hexadecanoate (n-C16:0) -> AMP + Palmitoyl-CoA (n-C16:0CoA) + Diphosphate  (cytosol)
   Genes: WP_026917419.1 or WP_026918764.1 or WP_026918827.1 or WP_026919546.1 or WP_051198451.1

2. Fatty acid  CoA ligase  hexadecenoate
   ATP + CoA + Hexadecenoate (n-C16:1) -> AMP + Hexadecenoyl-CoA (n-C16:1CoA) + Diphosphate  (cytosol)
   Genes: WP_026917419.1 or WP_026918764.1 or WP_051198451.1

3. Fatty acid  CoA ligase  octadecenoate
   ATP + CoA + Octadecenoate (n-C18:1) -> AMP + Octadecenoyl-CoA (n-C18:1CoA) + Diphosphate  (cytosol)
   Genes: WP_026917419.1 or WP_026918764.1 or WP_026918981.1 or WP_051198451.1

Subsystem: Fatty acid activation